L-histidine biosynthesis in Ferruginivarius sediminum

Class: Amino-acid biosynthesis. Proteins placed by automatic annotation (unreviewed entries).

Sub-pathway: L-histidine from 5-phospho-alpha-D-ribose 1-diphosphate
Step 1 of 9: ATP phosphoribosyltransferase (EC 2.4.2.17). Genes: hisG (DRB17_05450, A0A369TBE9)
  1-(5-phospho-beta-D-ribosyl)-ATP + diphosphate = 5-phospho-alpha-D-ribose 1-diphosphate + ATP [RHEA:18473]
Step 2 of 9: phosphoribosyl-ATP diphosphatase (EC 3.6.1.31). Genes: hisE (DRB17_02260, A0A369TK50)
  1-(5-phospho-beta-D-ribosyl)-ATP + H2O = 1-(5-phospho-beta-D-ribosyl)-5'-AMP + diphosphate + H(+) [RHEA:22828]
Step 3 of 9: phosphoribosyl-AMP cyclohydrolase (EC 3.5.4.19); phosphoribosyl-ATP diphosphatase (EC 3.6.1.31). Genes: hisI (DRB17_03975, A0A369TDM5)
  1-(5-phospho-beta-D-ribosyl)-5'-AMP + H2O = 1-(5-phospho-beta-D-ribosyl)-5-[(5-phospho-beta-D-ribosylamino)methylideneamino]imidazole-4-carboxamide [RHEA:20049]
  1-(5-phospho-beta-D-ribosyl)-ATP + H2O = 1-(5-phospho-beta-D-ribosyl)-5'-AMP + diphosphate + H(+) [RHEA:22828]
Step 4 of 9: 1-(5-phosphoribosyl)-5-[(5-phosphoribosylamino)methylideneamino]imidazole-4-carboxamide isomerase (EC 5.3.1.16). Genes: hisA (DRB17_02250, A0A369TFC4)
  1-(5-phospho-beta-D-ribosyl)-5-[(5-phospho-beta-D-ribosylamino)methylideneamino]imidazole-4-carboxamide = 5-[(5-phospho-1-deoxy-D-ribulos-1-ylimino)methylamino]-1-(5-phospho-beta-D-ribosyl)imidazole-4-carboxamide [RHEA:15469]
Step 5 of 9: imidazole glycerol-phosphate synthase (EC 4.3.2.10). Genes: hisF (DRB17_02255, A0A369TFY6)
  5-[(5-phospho-1-deoxy-D-ribulos-1-ylimino)methylamino]-1-(5-phospho-beta-D-ribosyl)imidazole-4-carboxamide + L-glutamine = D-erythro-1-(imidazol-4-yl)glycerol 3-phosphate + 5-amino-1-(5-phospho-beta-D-ribosyl)imidazole-4-carboxamide + L-glutamate + H(+) [RHEA:24793]
Step 5 of 9: imidazole glycerol-phosphate synthase (EC 4.3.2.10); glutaminase (EC 3.5.1.2). Genes: hisH (DRB17_02240, A0A369TEM2)
  5-[(5-phospho-1-deoxy-D-ribulos-1-ylimino)methylamino]-1-(5-phospho-beta-D-ribosyl)imidazole-4-carboxamide + L-glutamine = D-erythro-1-(imidazol-4-yl)glycerol 3-phosphate + 5-amino-1-(5-phospho-beta-D-ribosyl)imidazole-4-carboxamide + L-glutamate + H(+) [RHEA:24793]
  L-glutamine + H2O = L-glutamate + NH4(+) [RHEA:15889]
Step 6 of 9: imidazoleglycerol-phosphate dehydratase (EC 4.2.1.19). Genes: hisB (DRB17_02235, A0A369TD64)
  D-erythro-1-(imidazol-4-yl)glycerol 3-phosphate = 3-(imidazol-4-yl)-2-oxopropyl phosphate + H2O [RHEA:11040]
Step 7 of 9: histidinol-phosphate transaminase (EC 2.6.1.9). Genes: hisC (DRB17_10455, A0A369T9B1)
  L-histidinol phosphate + 2-oxoglutarate = 3-(imidazol-4-yl)-2-oxopropyl phosphate + L-glutamate [RHEA:23744]
Step 8 of 9: histidinol-phosphatase (EC 3.1.3.15). Genes: hisN (DRB17_16770, A0A369T5W9)
  L-histidinol phosphate + H2O = L-histidinol + phosphate [RHEA:14465]
Step 9 of 9: histidinol dehydrogenase (EC 1.1.1.23). Genes: hisD (DRB17_05455, A0A369TBC1)
  L-histidinol + 2 NAD(+) + H2O = L-histidine + 2 NADH + 3 H(+) [RHEA:20641]

Not placed at a step:
Other members. Genes: hisZ (DRB17_10765, A0A369T9J3)
